Pathway: Carbon fixation pathways in prokaryotes - Eggerthella lenta
KEGG pathway ele00720
Organism: Eggerthella lenta (Prokaryotes > Bacteria > Actinomycetota > Eggerthella)
Derived from the reference map by orthology, which does not show that the pathway is active here.
Class: Metabolism > Energy metabolism

Phosphate acetyltransferase-acetate kinase pathway, acetyl-CoA => acetate (module M00579, complete in this genome):
1) Acetyl-CoA <=> Acetyl phosphate. Acetyl-CoA + Orthophosphate <=> CoA + Acetyl phosphate (R00230, EC 2.3.1.8). Catalysed by phosphate acetyltransferase: Elen_1728.
2) Acetyl phosphate <=> Acetate. ATP + Acetate <=> ADP + Acetyl phosphate (R00315, EC 2.7.2.1). Catalysed by acetate kinase: Elen_1729.

Reductive citrate cycle (Arnon-Buchanan cycle) (module M00173, partly present):
1) Acetyl-CoA => Pyruvate. 2 Reduced ferredoxin + Acetyl-CoA + CO2 + 2 H+ <=> 2 Oxidized ferredoxin + Pyruvate + CoA (R01196, EC 1.2.7.1, 1.2.7.11). Catalysed by pyruvate ferredoxin oxidoreductase alpha subunit: Elen_0417; pyruvate ferredoxin oxidoreductase beta subunit: Elen_0418; pyruvate ferredoxin oxidoreductase gamma subunit: Elen_0416; 2-oxoglutarate/2-oxoacid ferredoxin oxidoreductase subunit alpha: Elen_1705; 2-oxoglutarate/2-oxoacid ferredoxin oxidoreductase subunit beta: Elen_1704; pyruvate-ferredoxin/flavodoxin oxidoreductase: Elen_2143. Alternatively: Pyruvate + CoA + Oxidized flavodoxin <=> Acetyl-CoA + CO2 + Reduced flavodoxin (R10866, EC 1.2.8.1). Catalysed by pyruvate-ferredoxin/flavodoxin oxidoreductase: Elen_2143.
2) Pyruvate => Phosphoenolpyruvate. ATP + Pyruvate + Orthophosphate <=> AMP + Phosphoenolpyruvate + Diphosphate (R00206, EC 2.7.9.1). Catalysed by pyruvate, orthophosphate dikinase: Elen_1387.
3) Phosphoenolpyruvate => Oxaloacetate. Orthophosphate + Oxaloacetate <=> H2O + Phosphoenolpyruvate + CO2 (R00345, EC 4.1.1.31). Catalysed by phosphoenolpyruvate carboxylase: Elen_2973.
4) Oxaloacetate => (S)-Malate. (S)-Malate + NAD+ <=> Oxaloacetate + NADH + H+ (R00342, EC 1.1.1.37). Catalysed by malate dehydrogenase: Elen_1140.
5) (S)-Malate <=> Fumarate. (S)-Malate <=> Fumarate + H2O (R01082, EC 4.2.1.2). Catalysed by fumarate hydratase subunit alpha: Elen_1143; fumarate hydratase subunit beta: Elen_1144.
6) Fumarate <=> Succinate. Reaction R02164 or R00402. No gene is listed for this step.
7) Succinate => Succinyl-CoA. Reaction R00405. No gene is listed for this step.
8) Succinyl-CoA => 2-Oxoglutarate. 2 Reduced ferredoxin + Succinyl-CoA + CO2 + 2 H+ <=> 2 Oxidized ferredoxin + 2-Oxoglutarate + CoA (R01197, EC 1.2.7.11, 1.2.7.3). Catalysed by 2-oxoglutarate/2-oxoacid ferredoxin oxidoreductase subunit alpha: Elen_1705; 2-oxoglutarate/2-oxoacid ferredoxin oxidoreductase subunit beta: Elen_1704; 2-oxoglutarate ferredoxin oxidoreductase subunit delta: Elen_1706; 2-oxoglutarate ferredoxin oxidoreductase subunit gamma: Elen_1703.
9) 2-Oxoglutarate => Isocitrate. Isocitrate + NADP+ <=> 2-Oxoglutarate + CO2 + NADPH + H+ (R00267, EC 1.1.1.42). Catalysed by isocitrate dehydrogenase: Elen_1459.
10) Isocitrate => cis-Aconitate. Isocitrate <=> cis-Aconitate + H2O (R01900, EC 4.2.1.3). Catalysed by aconitate hydratase: Elen_2333.
11) cis-Aconitate => Citrate. Citrate <=> cis-Aconitate + H2O (R01325, EC 4.2.1.3). Catalysed by aconitate hydratase: Elen_2333.
12) Citrate => (3S)-Citryl-CoA. Reaction R01322. No gene is listed for this step.
13) (3S)-Citryl-CoA => Oxaloacetate + Acetyl-CoA. Reaction R00354. No gene is listed for this step.

Further reactions:
* Acetyl-CoA => Malonyl-CoA. ATP + Acetyl-CoA + HCO3- <=> ADP + Orthophosphate + Malonyl-CoA (R00742, EC 6.4.1.2). Catalysed by acetyl-CoA carboxylase, biotin carboxylase subunit: Elen_0175, Elen_2541; acetyl-CoA carboxylase biotin carboxyl carrier protein: Elen_0176.
* CO2 => Formate. CO2 + Hydrogen <=> Formate (R12754, EC 1.17.98.5). Catalysed by formate dehydrogenase (hydrogenase) / hydrogen-dependent carbon dioxide reductase: Elen_2859.
* Formate + Tetrahydrofolate => 10-Formyltetrahydrofolate. Tetrahydrofolate + Formate + ATP <=> ADP + Orthophosphate + 10-Formyltetrahydrofolate (R00943, EC 6.3.4.3). Catalysed by formate--tetrahydrofolate ligase: Elen_2864.
* 10-Formyltetrahydrofolate => 5,10-Methenyltetrahydrofolate. 5,10-Methenyltetrahydrofolate + H2O <=> 10-Formyltetrahydrofolate + H+ (R01655, EC 3.5.4.9). Catalysed by methylenetetrahydrofolate dehydrogenase (NADP+) / methenyltetrahydrofolate cyclohydrolase: Elen_2861; methenyltetrahydrofolate cyclohydrolase: Elen_2862.
* 5,10-Methenyltetrahydrofolate => 5,10-Methylenetetrahydrofolate. 5,10-Methylenetetrahydrofolate + NADP+ <=> 5,10-Methenyltetrahydrofolate + NADPH (R01220, EC 1.5.1.5). Catalysed by methylenetetrahydrofolate dehydrogenase (NADP+) / methenyltetrahydrofolate cyclohydrolase: Elen_2861.
* Fumarate <=> Succinate. Fumarate + Coenzyme M + Coenzyme B <=> Succinate + Coenzyme M 7-mercaptoheptanoylthreonine-phosphate heterodisulfide (R10660, EC 1.3.4.1). Catalysed by fumarate reductase (CoM/CoB) subunit A: Elen_0252.
* Acetate => Acetyl-CoA. ATP + Acetate + CoA <=> AMP + Diphosphate + Acetyl-CoA (R00235, EC 6.2.1.1). Catalysed by acetyl-CoA synthetase: Elen_0706, Elen_1701, Elen_1708.

Modules complete in this genome:
* Phosphate acetyltransferase-acetate kinase pathway, acetyl-CoA => acetate (M00579)
